Novobiocin biosynthesis - Owariibacterium komagatae
KEGG pathway oko00401
Organism: Owariibacterium komagatae (Prokaryotes > Bacteria > Clostridia > Owariibacterium)
The steps and any description are KEGG's general ones. This genome's genes are matched to them by orthology.
Only part of this genome's gene assignments is listed here.
Class: Metabolism > Biosynthesis of other secondary metabolites

## Reactions
- L-Tyrosine <=> 3-(4-Hydroxyphenyl)pyruvate. L-Tyrosine + 2-Oxoglutarate <=> 3-(4-Hydroxyphenyl)pyruvate + L-Glutamate (R00734, EC 2.6.1.9). Catalysed by histidinol-phosphate aminotransferase: hisC (Ruko_32250).
